Pathway: Folate transport and metabolism - Isoptericola variabilis
KEGG pathway iva04981
Organism: Isoptericola variabilis (Prokaryotes > Bacteria > Actinomycetota > Isoptericola)
Derived from the reference map by orthology, which does not show that the pathway is active here.
Class: Organismal Systems > Digestive system

## Genes
Isova_2532: 5-formyltetrahydrofolate cyclo-ligase [K01934; EC 6.3.3.2]
Isova_2564: Dihydrofolate reductase [K00287; EC 1.5.1.3]
Isova_0804: Glycine hydroxymethyltransferase [K00600; EC 2.1.2.1]
Isova_2565: Thymidylate synthase [K00560; EC 2.1.1.45]
Isova_1799: methionine synthase [K00548; EC 2.1.1.13]
